Carbohydrate-active enzymes of one genome, by CAZy family (locus or protein name [GenBank protein]).
Glycoside Hydrolases (GH) in 23 proteins; GlycosylTransferases (GT) in 45 proteins; Carbohydrate Esterases (CE) in 3 proteins; Carbohydrate-Binding Modules (CBM) in 4 proteins

GH3
  QYS48_32090 [WMN06269.1]
  QYS48_33500 [WMN06734.1]
  QYS48_34300 (BglX) [WMN06927.1]
  QYS48_28980 [WMN07508.1]
  QYS48_32995 (BglX) [WMN06597.1]
GH10
  QYS48_17595 [WKK87821.2]
GH13
  QYS48_27840 [WMN07116.1]
  QYS48_32935 [WMN06583.1]
  QYS48_34440 [WMN06965.1]
GH15
  QYS48_29785 [WMN07751.1]
GH16
  QYS48_32990 [WMN06596.1]
  QYS48_34305 [WMN06928.1]
  QYS48_33000 [WMN06598.1]
GH23
  QYS48_31020 [WMN05924.1]
GH23+CBM50+CBM50
  QYS48_32170 [WMN06308.1]
  QYS48_25590 [WKK85287.2]
GH31
  QYS48_32190 [WMN06314.1]
  QYS48_34455 [WMN06969.1]
GH37
  QYS48_32925 (TreF) [WMN06581.1]
GH57
  QYS48_32180 [WMN06312.1]
GH97
  QYS48_29675 [WMN07726.1]
GH113
  QYS48_28615 [WMN07390.1]
GT1
  QYS48_26265 [WKK85388.2]
GT2
  QYS48_33365 [WMN06690.1]
  QYS48_33340 [WMN06685.1]
  QYS48_11420 [WMN07376.1]
  QYS48_02250 [WKK85906.2]
  QYS48_29580 [WMN07699.1]
  QYS48_25380 [WMN06296.1]
  QYS48_07605 [WKK86755.2]
  QYS48_27505 [WMN07021.1]
  QYS48_11415 [WMN07377.1]
  QYS48_25375 [WMN06297.1]
  QYS48_32420 [WMN06391.1]
  QYS48_02265 [WKK85908.2]
  QYS48_00370 [WMN06105.1]
GT3
  QYS48_32195 [WMN06315.1]
GT4
  QYS48_32450 [WMN06397.1]
  QYS48_33765 [WMN06801.1]
  QYS48_32185 [WMN06313.1]
  QYS48_02255 [WKK85907.2]
  QYS48_32175 [WMN06311.1]
  QYS48_02990 [WKK86011.2]
  QYS48_34360 [WMN06943.1]
  QYS48_33800 [WMN06808.1]
  QYS48_33795 [WMN06807.1]
  QYS48_30660 [WMN07992.1]
  QYS48_33780 [WMN06804.1]
  QYS48_25790 (BshA) [WMN06268.1]
  QYS48_30735 [WMN08012.1]
GT5
  QYS48_30850 (fragment) [WMN08049.1]
GT9
  QYS48_22510 [WMN06535.1]
GT19
  QYS48_24815 (LpxB) [WMN06340.1]
GT20
  QYS48_30765 [WMN08022.1]
GT26
  QYS48_03050 [WKK86021.2]
GT28
  QYS48_32030 (MurG) [WMN06253.1]
GT30
  QYS48_27395 [WKK85547.2]
GT51
  QYS48_30620 [WMN07981.1]
  QYS48_33200 [WMN06652.1]
GT116
  QYS48_31085 [WMN05949.1]
GT119
  QYS48_32025 [WMN06252.1]
  QYS48_06345 (RodA) [WMN07786.1]
GTnc
  QYS48_33955 [WMN06846.1]
  QYS48_18525 [WKK84181.2]
  QYS48_29555 [WMN07695.1]
  QYS48_32280 [WMN06347.1]
  QYS48_02235 [WKK85903.2]
CE4
  QYS48_33360 [WMN06689.1]
CE11
  QYS48_12995 [WMN07253.1]
CE14
  QYS48_18520 (Bshb1) [WMN06823.1]
CBM48+GH13
  QYS48_13525 [WMN07216.1]
CBM50+CBM50+CBM50
  QYS48_31870 [WMN06185.1]

This is Marivirga sp. ABR2-2.